Hydrogen sulfide biosynthesis in gamma proteobacterium HTCC2207

Class: Sulfur metabolism. Proteins placed by automatic annotation (unreviewed entries).

Sub-pathway: sulfite from sulfate
Step 1 of 3: sulfate adenylyltransferase (EC 2.7.7.4). Genes: sat (GB2207_00515, Q1YQ33)
  sulfate + ATP + H(+) = adenosine 5'-phosphosulfate + diphosphate [RHEA:18133]
Step 2 of 3: adenylyl-sulfate kinase (EC 2.7.1.25). Genes: cysC (GB2207_06074, Q1YPQ4), cysC (GB2207_00510, Q1YQ34)
  adenosine 5'-phosphosulfate + ATP = 3'-phosphoadenylyl sulfate + ADP + H(+) [RHEA:24152]
